Isoleucine, leucine, valine biosynthesis in Idiomarina loihiensis L2TR

Genome GCF_000008465.1 (Gammaproteobacteria); 5 of 11 orthologous groups present.

- IlvA, Threonine deaminase (COG1171; EC 4.3.1.19): IL_RS01125 (WP_011233485.1, 319 aa)
- IlvB, Acetolactate synthase large subunit (COG0028; EC 2.2.1.6): IL_RS13260 (WP_011235808.1, 552 aa)
- LeuA, Isopropylmalate synthase (COG0119; EC 2.3.3.13): IL_RS04470 (WP_011234129.1, 299 aa)
- IlvE, Branched-chain amino acid aminotransferase (COG0115; EC 2.6.1.42): IL_RS06870 (WP_081423218.1, 262 aa), IL_RS07965 (WP_011234798.1, 331 aa)
- AspB, Alanine aminotransferase (COG0436; EC 2.6.1.2): IL_RS09190 (WP_011235024.1, 395 aa)
Not found in this genome: IlvH (COG0440), IlvC (COG0059), IlvD (COG0129), LeuC (COG0065), LeuD (COG0066), TyrB (COG1448)
